Glycine, serine and threonine metabolism - Methylorubrum thiocyanatum JCM 10893
KEGG pathway mthc00260
Organism: Methylorubrum thiocyanatum JCM 10893
Genes are placed on KEGG's reference pathway by orthology. The organism may not use every step.
Only part of this genome's gene assignments is listed here.
Class: Metabolism > Amino acid metabolism

[Reactions]
* L-Homoserine => O-Phospho-L-homoserine. ATP + L-Homoserine <=> ADP + O-Phospho-L-homoserine (R01771, EC 2.7.1.39). Catalysed by homoserine kinase type II: JCM10893A_12190.
* Sarcosine => Glycine. Sarcosine + H2O + Oxygen <=> Glycine + Formaldehyde + Hydrogen peroxide (R00610, EC 1.5.3.1). Catalysed by sarcosine oxidase, subunit gamma: JCM10893A_01490.
* Sarcosine => Glycine. Sarcosine + Tetrahydrofolate + Oxygen <=> Glycine + 5,10-Methylenetetrahydrofolate + Hydrogen peroxide (R12967, EC 1.5.3.24). Catalysed by sarcosine oxidase, subunit gamma: JCM10893A_01490.
* L-Serine => Pyruvate. L-Serine <=> Pyruvate + Ammonia (R00220, EC 4.3.1.19). Catalysed by threonine dehydratase: ilvA (JCM10893A_07380).
* O-Phospho-L-serine => L-Serine. O-Phospho-L-serine + H2O <=> L-Serine + Orthophosphate (R00582, EC 3.1.3.3). Catalysed by phosphoserine phosphatase: serB (JCM10893A_11320).
* [Protein]-S8-aminomethyldihydrolipoyllysine + Tetrahydrofolate <=> Dihydrolipoylprotein + 5,10-Methylenetetrahydrofolate + Ammonia (R04125, EC 2.1.2.10). Catalysed by glycine cleavage system T protein (aminomethyltransferase): gcvT (JCM10893A_33160).
* Glycine <=> Glyoxylate. Glycine + 2-Oxoglutarate <=> Glyoxylate + L-Glutamate (R00372, EC 2.6.1.44). Catalysed by alanine-glyoxylate transaminase / serine-glyoxylate transaminase / serine-pyruvate transaminase: JCM10893A_19990.
* L-Threonine => 2-Oxobutanoate. L-Threonine <=> 2-Oxobutanoate + Ammonia (R00996, EC 4.3.1.19). Catalysed by threonine dehydratase: ilvA.
* L-Serine <=> Hydroxypyruvate. L-Serine + Pyruvate <=> Hydroxypyruvate + L-Alanine (R00585, EC 2.6.1.51). Catalysed by alanine-glyoxylate transaminase / serine-glyoxylate transaminase / serine-pyruvate transaminase: JCM10893A_19990.
* L-Serine <=> Glycine. L-Serine + Glyoxylate <=> Hydroxypyruvate + Glycine (R00588, EC 2.6.1.45). Catalysed by alanine-glyoxylate transaminase / serine-glyoxylate transaminase / serine-pyruvate transaminase: JCM10893A_19990.
